GDP-L-fucose biosynthesis via de novo pathway in Acinetobacter qingfengensis

Class: Nucleotide-sugar biosynthesis. Proteins placed by automatic annotation (unreviewed entries).

Sub-pathway: GDP-L-fucose from GDP-alpha-D-mannose
Step 2 of 2: GDP-L-fucose synthase (EC 1.1.1.271). Genes: fcl (BJI46_01575, A0A1E7RCZ1)
  GDP-beta-L-fucose + NADP(+) = GDP-4-dehydro-alpha-D-rhamnose + NADPH + H(+) [RHEA:18885]
